Phospholipid metabolism in Bifidobacterium avesanii

Class: Lipid metabolism. Proteins placed by automatic annotation (unreviewed entries).

Other members. Genes: GFD22_00450 (A0A7K3TEF9), pgsA (GFD22_09845, A0A7K3TJQ1)
